Aromatic amino acid biosynthesis in Enhydrobacter bin 2004

Genome GCF_030246845.1 (Alphaproteobacteria); 17 of 23 orthologous groups present.

- AroG2, 3-deoxy-D-arabino-heptulosonate 7-phosphate (DAHP) synthase (COG3200; EC 2.5.1.54): OJF58_RS20130 (WP_300779528.1, 478 aa)
  D-erythrose 4-phosphate + phosphoenolpyruvate + H2O = 7-phospho-2-dehydro-3-deoxy-D-arabino-heptonate + phosphate
- AroB, 3-dehydroquinate synthetase (COG0337; EC 4.2.3.4): OJF58_RS13770 (WP_300778188.1, 379 aa)
  7-phospho-2-dehydro-3-deoxy-D-arabino-heptonate = 3-dehydroquinate + phosphate
- AroQ, 3-dehydroquinate dehydratase (COG0757; EC 4.2.1.10): OJF58_RS21085 (WP_300779712.1, 156 aa), OJF58_RS26810 (WP_300780954.1, 145 aa)
  3-dehydroquinate = 3-dehydroshikimate + H2O
- AroE, Shikimate 5-dehydrogenase (COG0169; EC 1.1.1.25): OJF58_RS07195 (WP_300783112.1, 292 aa), OJF58_RS09290 (WP_300783730.1, 296 aa)
  shikimate + NADP(+) = 3-dehydroshikimate + NADPH + H(+)
- AroK, Shikimate kinase (COG0703; EC 2.7.1.71): OJF58_RS13775 (WP_300778189.1, 220 aa), OJF58_RS16775 (WP_300778861.1, 177 aa)
  shikimate + ATP = 3-phosphoshikimate + ADP + H(+)
- AroA, 5-enolpyruvylshikimate-3-phosphate synthase (COG0128; EC 2.5.1.19): OJF58_RS08180 (WP_300783398.1, 437 aa)
  3-phosphoshikimate + phosphoenolpyruvate = 5-O-(1-carboxyvinyl)-3-phosphoshikimate + phosphate
- AroC, Chorismate synthase (COG0082; EC 4.2.3.5): OJF58_RS19800 (WP_300779468.1, 356 aa)
  5-O-(1-carboxyvinyl)-3-phosphoshikimate = chorismate + phosphate
- PheA, Chorismate mutase (COG1605; EC 5.4.99.5): OJF58_RS11600 (WP_300784433.1, 283 aa)
  chorismate = prephenate
- PheA2, Prephenate dehydratase (COG0077; EC 4.2.1.51): OJF58_RS08505 (WP_300783501.1, 298 aa)
  prephenate + H(+) = 3-phenylpyruvate + CO2 + H2O
- TyrA, Prephenate dehydrogenase (COG0287; EC 1.3.1.12): OJF58_RS11590 (WP_300784429.1, 294 aa)
  prephenate + NAD(+) = 3-(4-hydroxyphenyl)pyruvate + CO2 + NADH
- TrpE, Anthranilate/para-aminobenzoate synthases component I (COG0147): OJF58_RS24210 (WP_300780433.1, 509 aa)
- PabA, Anthranilate/para-aminobenzoate synthase component II (glutamine amidotransferase) (COG0512): OJF58_RS24345 (WP_300780459.1, 200 aa)
- TrpD, Anthranilate phosphoribosyltransferase glycosyltransferase domain (COG0547; EC 2.4.2.18): OJF58_RS24355 (WP_300785391.1, 337 aa)
  N-(5-phospho-beta-D-ribosyl)anthranilate + diphosphate = 5-phospho-alpha-D-ribose 1-diphosphate + anthranilate
- TrpF, Phosphoribosylanthranilate isomerase (COG0135; EC 5.3.1.24): OJF58_RS12340 (WP_300784695.1, 211 aa)
  N-(5-phospho-beta-D-ribosyl)anthranilate = 1-(2-carboxyphenylamino)-1-deoxy-D-ribulose 5-phosphate
- TrpC, Indole-3-glycerol phosphate synthase (COG0134; EC 4.1.1.48): OJF58_RS24360 (WP_300780461.1, 265 aa)
  1-(2-carboxyphenylamino)-1-deoxy-D-ribulose 5-phosphate + H(+) = (1S,2R)-1-C-(indol-3-yl)glycerol 3-phosphate + CO2 + H2O
- TrpA, Tryptophan synthase alpha chain (COG0159; EC 4.2.1.20): OJF58_RS12355 (WP_300784698.1, 277 aa)
  (1S,2R)-1-C-(indol-3-yl)glycerol 3-phosphate + L-serine = D-glyceraldehyde 3-phosphate + L-tryptophan + H2O
- TrpB, Tryptophan synthase beta chain (COG0133; EC 4.2.1.20): OJF58_RS12350 (WP_300784697.1, 404 aa)
  (1S,2R)-1-C-(indol-3-yl)glycerol 3-phosphate + L-serine = D-glyceraldehyde 3-phosphate + L-tryptophan + H2O
Not found in this genome: AroGA (COG2876), AroG1 (COG0722), AroD (COG0710), AroK2 (COG1685), AroH (COG4401), TrpB2 (COG1350)
